Pathway: Sulfur relay system - Providencia rettgeri
KEGG pathway prg04122
Organism: Providencia rettgeri (Prokaryotes > Bacteria > Enterobacteria > Providencia)
Projected from a reference pathway through KEGG orthologs, so not all of it need apply to this organism.
Class: Genetic Information Processing > Folding, sorting and degradation

Interactions and regulation (reference wiring, genes placed by orthology)
  iscS activates sseA.
  iscS activates tusA_2.
  tusA_2 activates tusD.
  tusD activates dsrF and tusE.
  tusE activates mnmA by binding.
  moaD binds moeB_1.
  moaD activates moaE.
  iscS activates moeB_1.
  tusB activates dsrF.
  iscS activates thiI.
  thiI binds thiF.
  thiS activates thiF.

Genes
  iscS (RB151_028020): Cysteine desulfurase [K04487; EC 2.8.1.7]
  sseA (RB151_011840): 3-mercaptopyruvate sulfurtransferase [K01011; EC 2.8.1.1, 2.8.1.2]
  tusA_2 (RB151_038370): Sulfurtransferase TusA [K04085; EC 2.8.1.-]
  tusB (RB151_003840): Protein TusB [K07237]
  dsrF (RB151_003830): Intracellular sulfur oxidation protein DsrF [K07236]
  tusD (RB151_003820): Sulfurtransferase TusD [K07235; EC 2.8.1.-]
  tusE (RB151_013620): Sulfurtransferase TusE [K11179; EC 2.8.1.-]
  mnmA (RB151_025250): tRNA-specific 2-thiouridylase MnmA [K00566; EC 2.8.1.13]
  moaE (RB151_011740): Molybdopterin synthase catalytic subunit [K03635; EC 2.8.1.12]
  moaA (RB151_011710): Cyclic pyranopterin monophosphate synthase [K03639; EC 4.1.99.22]
  moaD (RB151_011730): Molybdopterin synthase sulfur carrier subunit [K03636]
  moeB_1 (RB151_011930): Molybdopterin-synthase adenylyltransferase [K21029; EC 2.7.7.80]
  moaC (RB151_011720): Cyclic pyranopterin monophosphate synthase accessory protein [K03637; EC 4.6.1.17]
  mog (RB151_006710): Molybdopterin adenylyltransferase [K03831; EC 2.7.7.75]
  thiI (RB151_007400): tRNA sulfurtransferase [K03151; EC 2.8.1.4]
  thiS (RB151_004030): Sulfur carrier protein ThiS [K03154]
  thiF (RB151_004040): Sulfur carrier protein ThiS adenylyltransferase [K03148; EC 2.7.7.73]
